Protein lipoylation via endogenous pathway in Oryzias sinensis

Class: Protein modification. Proteins placed by automatic annotation (unreviewed entries).

Sub-pathway: protein N(6)-(lipoyl)lysine from octanoyl-[acyl-carrier-protein]
Step 1 of 2: lipoyl(octanoyl) transferase (EC 2.3.1.181). Genes: ENSOSIG00000007568.1 (A0A8C7XIB9)
  octanoyl-[ACP] + L-lysyl-[protein] = N(6)-octanoyl-L-lysyl-[protein] + holo-[ACP] + H(+) [RHEA:17665]
Step 2 of 2: lipoyl synthase (EC 2.8.1.8). Genes: LIAS (A0A8C7YM57)
  [[Fe-S] cluster scaffold protein carrying a second [4Fe-4S](2+) cluster] + N(6)-octanoyl-L-lysyl-[protein] + 2 oxidized [2Fe-2S]-[ferredoxin] + 2 S-adenosyl-L-methionine + 4 H(+) = [[Fe-S] cluster scaffold protein] + N(6)-[(R)-dihydrolipoyl]-L-lysyl-[protein] + 4 Fe(3+) + 2 hydrogen sulfide + 2 5'-deoxyadenosine + 2 L-methionine + 2 reduced [2Fe-2S]-[ferredoxin] [RHEA:16585]
